A KEGG organism pathway
Organism: Drosophila yakuba (Eukaryotes > Animals > Insects > Diptera)
Genes are placed on KEGG's reference pathway by orthology. The organism may not use every step.

## Reaction sequence 1 (genes listed for only part of it)
1) L-Tryptophan => 5-Hydroxy-L-tryptophan. Tetrahydrobiopterin + L-Tryptophan + Oxygen <=> 5-Hydroxy-L-tryptophan + Dihydrobiopterin + H2O (R01814, EC 1.14.16.4). Catalysed by tryptophan 5-monooxygenase: Dyak_GE20982.
2) 5-Hydroxy-L-tryptophan => Serotonin. 5-Hydroxy-L-tryptophan <=> Serotonin + CO2 (R02701, EC 4.1.1.28). Catalysed by aromatic-L-amino-acid/L-tryptophan decarboxylase: Dyak_GE12670.
3) Serotonin => N-Acetylserotonin. Acetyl-CoA + Serotonin <=> CoA + N-Acetylserotonin (R02911, EC 2.3.1.87). Catalysed by arylalkylamine N-acetyltransferase: Dyak_GE14383.
4) N-Acetylserotonin => Melatonin. Reaction R03130. No gene is listed for this step.

## Further reactions
- L-Tryptophan => L-Formylkynurenine. L-Tryptophan + Oxygen <=> L-Formylkynurenine (R00678, EC 1.13.11.11). Catalysed by tryptophan 2,3-dioxygenase: Dyak_v (Dyak_GE15897).
- L-Formylkynurenine => L-Kynurenine. L-Formylkynurenine + H2O <=> Formate + L-Kynurenine (R01959, EC 3.5.1.9). Catalysed by arylformamidase: Dyak_GE18436.
- L-Kynurenine => 3-Hydroxy-L-kynurenine. L-Kynurenine + Oxygen + NADPH + H+ <=> 3-Hydroxy-L-kynurenine + NADP+ + H2O (R01960, EC 1.14.13.9). Catalysed by kynurenine 3-monooxygenase: Dyak_GE23640.
- L-Tryptophan => Tryptamine. L-Tryptophan <=> Tryptamine + CO2 (R00685, EC 4.1.1.105, 4.1.1.28). Catalysed by aromatic-L-amino-acid/L-tryptophan decarboxylase: Dyak_GE12670.
- 3-Hydroxyanthranilate => Cinnavalininate. 2 3-Hydroxyanthranilate + 4 Oxygen <=> Cinnavalininate + 2 Superoxide + 2 Hydrogen peroxide + 2 H+ (R02670, EC 1.11.1.6). Catalysed by catalase: Dyak_GE18791, Dyak_GE19975.
- Indole-3-acetaldehyde => Indole-3-acetate. Indole-3-acetaldehyde + NAD+ + H2O <=> Indole-3-acetate + NADH + H+ (R02678, EC 1.2.1.3). Catalysed by aldehyde dehydrogenase (NAD+): Dyak_GE10603, Dyak_GE18837; aldehyde dehydrogenase family 7 member A1: Dyak_GE22513, Dyak_GE22917.
- Formylanthranilate => Anthranilate. Formylanthranilate + H2O <=> Formate + Anthranilate (R00988, EC 3.5.1.9). Catalysed by arylformamidase: Dyak_GE18436.
- L-Kynurenine => 4-(2-Aminophenyl)-2,4-dioxobutanoate. L-Kynurenine + 2-Oxoglutarate <=> 4-(2-Aminophenyl)-2,4-dioxobutanoate + L-Glutamate (R01956, EC 2.6.1.7). Catalysed by kynurenine---oxoglutarate transaminase / cysteine-S-conjugate beta-lyase / glutamine---phenylpyruvate transaminase: Dyak_GE10079.
- 3-Hydroxy-L-kynurenine => 4-(2-Amino-3-hydroxyphenyl)-2,4-dioxobutanoate. 3-Hydroxy-L-kynurenine + 2-Oxoglutarate <=> 4-(2-Amino-3-hydroxyphenyl)-2,4-dioxobutanoate + L-Glutamate (R04171, EC 2.6.1.7). Catalysed by kynurenine---oxoglutarate transaminase / cysteine-S-conjugate beta-lyase / glutamine---phenylpyruvate transaminase: Dyak_GE10079.
- 3-Hydroxykynurenamine => 4,8-Dihydroxyquinoline. 3-Hydroxykynurenamine + Oxygen <=> 4,8-Dihydroxyquinoline + Ammonia + Hydrogen peroxide (R04907, EC 1.4.3.4). Catalysed by monoamine oxidase: Dyak_GE23466.
- 2-Oxoadipate => Glutaryl-CoA. 2-Oxoadipate + CoA + NAD+ <=> Glutaryl-CoA + CO2 + NADH + H+ (R01933, EC 1.2.1.-). Catalysed by dihydrolipoyl dehydrogenase: Dyak_GE19931; 2-oxoglutarate dehydrogenase E2 component (dihydrolipoamide succinyltransferase): Dyak_GE26088; 2-oxoadipate dehydrogenase E1 component: Dyak_GE10922.
- Glutaryl-CoA => Crotonoyl-CoA. Glutaryl-CoA + Electron-transferring flavoprotein <=> Crotonoyl-CoA + Reduced electron-transferring flavoprotein + CO2 (R02488, EC 1.3.8.6). Catalysed by glutaryl-CoA dehydrogenase: Dyak_GE18434.
- Crotonoyl-CoA => (S)-3-Hydroxybutanoyl-CoA. (S)-3-Hydroxybutanoyl-CoA <=> Crotonoyl-CoA + H2O (R03026, EC 4.2.1.17). Catalysed by enoyl-CoA hydratase: Dyak_GE13337; enoyl-CoA hydratase / long-chain 3-hydroxyacyl-CoA dehydrogenase: Dyak_GE10479.
- Acetoacetyl-CoA => Acetyl-CoA. 2 Acetyl-CoA <=> CoA + Acetoacetyl-CoA (R00238, EC 2.3.1.9). Catalysed by acetyl-CoA C-acetyltransferase: Dyak_GE17503, Dyak_GE21141.
- 5-Hydroxy-N-formylkynurenine => 5-Hydroxykynurenine. 5-Hydroxy-N-formylkynurenine + H2O <=> 5-Hydroxykynurenine + Formate (R04911, EC 3.5.1.9). Catalysed by arylformamidase: Dyak_GE18436.
- 5-Hydroxykynurenine => 5-Hydroxykynurenamine. 5-Hydroxykynurenamine + CO2 <=> 5-Hydroxykynurenine (R04909, EC 4.1.1.28). Catalysed by aromatic-L-amino-acid/L-tryptophan decarboxylase: Dyak_GE12670.
- 5-Hydroxykynurenamine => 4,6-Dihydroxyquinoline. 5-Hydroxykynurenamine + H2O + Oxygen <=> 4,6-Dihydroxyquinoline + Ammonia + Hydrogen peroxide + H2O (R04908, EC 1.4.3.4). Catalysed by monoamine oxidase: Dyak_GE23466.
- Serotonin => 5-Hydroxyindoleacetaldehyde. Serotonin + H2O + Oxygen <=> 5-Hydroxyindoleacetaldehyde + Ammonia + Hydrogen peroxide (R02908, EC 1.4.3.4). Catalysed by monoamine oxidase: Dyak_GE23466.
- 5-Hydroxyindoleacetaldehyde => 5-Hydroxyindoleacetate. 5-Hydroxyindoleacetaldehyde + NAD+ + H2O <=> 5-Hydroxyindoleacetate + H+ + NADH (R04903, EC 1.2.1.3). Catalysed by aldehyde dehydrogenase (NAD+): Dyak_GE10603, Dyak_GE18837; aldehyde dehydrogenase family 7 member A1: Dyak_GE22513, Dyak_GE22917.
- Tryptamine => Indole-3-acetaldehyde. Tryptamine + H2O + Oxygen <=> Indole-3-acetaldehyde + Ammonia + Hydrogen peroxide (R02173, EC 1.4.3.4). Catalysed by monoamine oxidase: Dyak_GE23466.

The pathway described above: Tryptophan metabolism - Drosophila yakuba
KEGG pathway dya00380
Class: Metabolism > Amino acid metabolism
